Nicotinate and nicotinamide metabolism in Mycobacterium gastri
Subsystem of 1777.3 (emmamglass/ProbioticsAndWomensHealth), a genome-scale metabolic model of Mycobacterium gastri. It holds 21 reactions and 33 genes.
The model file names no subsystems; reactions are grouped by the subsystem or pathway that their identifiers have in BiGG, VMH, KEGG or MetaCyc, so a group may be only a fragment of its pathway.
Gene identifiers with a prefix, such as mkn:MKAN_16125, appear to be sequence matches in KEGG and can belong to other species.

1. Nad(P)(+) Transhydrogenase (B-Specific), EC 1.6.1.1, 1.6.1.2, 1.6.1.3
   NAD + NADPH <-> NADH + NADP  (cytosol)
   Genes: mkn:MKAN_16125 or mkn:MKAN_25310 or mkn:MKAN_16130 or mbs:MRBBS_1069 or mkn:MKAN_16120

2. Rxnbwi-19.X, EC 2.7.1.23
   ATP + NAD <-> NADP + ADP + H+  (cytosol)
   Genes: mkn:MKAN_28355 or pcay:FRD00_27810 or ams:AMIS_66040

3. L-Aspartate Oxidase, EC 1.4.3.16
   O2 + L-Aspartate -> Iminoaspartate + H2O2  (cytosol)
   Genes: mkn:MKAN_27820

4. Quinolinate Synthase, EC 2.5.1.72
   Glycerone-phosphate + Iminoaspartate -> 2 H2O + Phosphate + H+ + Quinolinate  (cytosol)
   Genes: mkn:MKAN_27815

5. NAD diphosphatase, EC 3.6.1.22, 3.6.1.9
   H2O + NAD -> AMP + 2 H+ + Nicotinamide ribonucleotide  (cytosol)
   Genes: mkn:MKAN_21755 or mpa:MAP_3299c

6. Nicotinamide ribonucleotide phosphohydrolase, EC 3.1.3.5
   H2O + Nicotinamide ribonucleotide <-> Phosphate + N-Ribosylnicotinamide  (cytosol)
   Genes: bana:BARAN1_0251 or avi:Avi_3711

7. N-ribosylnicotinamide ribohydrolase, EC 3.2.2.-, 3.2.2.1
   H2O + N-Ribosylnicotinamide -> beta-D-Ribofuranose + H+ + Nicotinamide  (cytosol)
   Genes: mcz:BN45_70035

8. Nicotinamidase, EC 3.5.1.19, 3.5.1.4
   Nicotinamide + H2O <-> Niacin + NH3  (cytosol)
   Genes: mmin:MMIN_37020 or dax:FDQ92_06400 or mkn:MKAN_01685

9. Nicotinate D-ribonucleoside:orthophosphate ribosyltransferase, EC 2.4.2.1
   Nicotinate D-ribonucleoside + Phosphate <-> H+ + Niacin + Ribose 1-phosphate  (cytosol)
   Genes: mkn:MKAN_20835

10. Nicotinate Phosphoribosyltransferase, EC 2.4.2.11
   PPi + Nicotinate ribonucleotide <-> PRPP + Niacin  (cytosol)
   Genes: mkn:MKAN_06235 or aaxa:NCTC10138_01451 or mkn:MKAN_19060

11. N-Ribosylnicotinamide:orthophosphate ribosyltransferase, EC 2.4.2.1
   Phosphate + N-Ribosylnicotinamide <-> H+ + Nicotinamide + Ribose 1-phosphate  (cytosol)
   Genes: mkn:MKAN_20835

12. ATP:N-ribosylnicotinamide 5'-phosphotransferase, EC 2.7.1.22
   ATP + N-Ribosylnicotinamide <-> ADP + H+ + Nicotinamide ribonucleotide  (cytosol)
   Genes: mcz:BN45_10234

13. Atp:Nicotinamide-Nucleotide Adenylyltransferase, Nucleus, EC 2.7.7.1, 2.7.7.18
   ATP + Nicotinamide ribonucleotide <-> NAD + PPi  (cytosol)
   Genes: lri:NCTC12151_03650 or mkn:MKAN_05170 or gsn:YC6258_02135 or mcz:BN45_10234 or mul:MUL_3692

14. Nicotinamide-D-ribonucleotide amidohydrolase, EC 3.5.1.42
   H2O + Nicotinamide ribonucleotide <-> NH3 + Nicotinate ribonucleotide  (cytosol)
   Genes: mkn:MKAN_00855

15. Nicotinate D-ribonucleotide phosphohydrolase, EC 3.1.3.5
   Nicotinate ribonucleotide + H2O -> Nicotinate D-ribonucleoside + Phosphate  (cytosol)
   Genes: bana:BARAN1_0251 or avi:Avi_3711

16. Atp:Nicotinamide-Nucleotide Adenylyltransferase, Nucleus, EC 2.7.7.1, 2.7.7.18
   ATP + Nicotinate ribonucleotide -> Deamido-NAD + PPi  (cytosol)
   Genes: lri:NCTC12151_03650 or mkn:MKAN_05170 or gsn:YC6258_02135 or mcz:BN45_10234 or mul:MUL_3692

17. Nad(+) Synthase (Glutamine-Hydrolysing), EC 6.3.5.1
   H2O + ATP + L-Glutamine + Deamido-NAD -> NAD + PPi + AMP + L-Glutamate + 2 H+  (cytosol)
   Genes: mxe:MYXE_18280 or bav:BAV1637

18. Deamino-NAD+ nucleotidohydrolase, EC 3.6.1.22, 3.6.1.9
   H2O + Deamido-NAD <-> AMP + 2 H+ + Nicotinate ribonucleotide  (cytosol)
   Genes: mkn:MKAN_21755 or mpa:MAP_3299c

19. 2,3-Dimethylmalate pyruvate-lyase, EC 4.1.3.32
   2,3-Dimethylmalate <-> Pyruvate + Propionate  (cytosol)
   Genes: rav:AAT18_21745

20. 2,5-Dihydroxypyridine:Oxygen 5,6-Oxidoreductase, EC 1.13.11.9
   2,5-Dihydroxypyridine + O2 -> H+ + N-Formyl maleamic acid  (cytosol)
   Genes: phy:AJ81_08300

21. N-Formylmaleamic Acid Amidohydrolase, EC 3.5.1.106
   N-Formyl maleamic acid + H2O <-> Maleamate + Formate + H+  (cytosol)
   Genes: cfus:CYFUS_009099

Genes: bana:BARAN1_0251, avi:Avi_3711, lri:NCTC12151_03650, mkn:MKAN_05170, gsn:YC6258_02135, mcz:BN45_10234, mul:MUL_3692, mkn:MKAN_16125, mkn:MKAN_25310, mkn:MKAN_16130, mbs:MRBBS_1069, mkn:MKAN_16120, mxe:MYXE_18280, bav:BAV1637, mkn:MKAN_00855, mmin:MMIN_37020, dax:FDQ92_06400, mkn:MKAN_01685, mkn:MKAN_28355, pcay:FRD00_27810, ams:AMIS_66040, mcz:BN45_70035, mkn:MKAN_27820, mkn:MKAN_20835, mkn:MKAN_21755, mpa:MAP_3299c, rav:AAT18_21745, mkn:MKAN_06235, aaxa:NCTC10138_01451, mkn:MKAN_19060, mkn:MKAN_27815, cfus:CYFUS_009099, phy:AJ81_08300